One subsystem of EMBL GEMs Halomonas salina B6, a genome-scale metabolic model of Halomonas salina B6: 3 reactions and 3 genes.
The model file names no subsystems; reactions are grouped by the subsystem or pathway that their identifiers have in BiGG, VMH, KEGG or MetaCyc, so a group may be only a fragment of its pathway.

- Betaine aldehyde + H2O + NAD+ -> Glycine betaine + 2 H+ + NADH in the cytosol. Betaine-aldehyde dehydrogenase (EC 1.2.1.8), encoded by WP_040183391.1 or WP_082042748.1.
- Glycine + H+ + Lipoylprotein -> CO2 + S Aminomethyldihydrolipoylprotein in the cytosol. Glycine-cleavage complex (EC 1.4.4.2), no gene assigned.
- L-Serine -> H+ + Pyruvate + Ammonia in the cytosol. SER AL (EC 4.3.1.19), encoded by WP_040183640.1.

Subsystem: Glycine, serine and threonine metabolism